ABC transporters in Tetrapisispora phaffii
Subsystem of ecModel_batch_improved (Yeast-Species-GEMs, ec_Tetrapisispora_phaffii_GEM), a genome-scale metabolic model of Tetrapisispora phaffii. It holds 10 reactions and 2 genes.

1. fatty acyl-CoA transport via ABC system (C12:0) (r_2219)
   ATP [cytoplasm] + H2O [cytoplasm] + lauroyl-CoA [cytoplasm] → ADP [cytoplasm] + H+ [cytoplasm] + lauroyl-CoA [peroxisome] + phosphate [cytoplasm]
   Genes: G8BPD5_TETPH and G8BSD7_TETPH

2. fatty acyl-CoA transport via ABC system (C14:0) (r_2220)
   ATP [cytoplasm] + H2O [cytoplasm] + myristoyl-CoA [cytoplasm] → ADP [cytoplasm] + H+ [cytoplasm] + myristoyl-CoA [peroxisome] + phosphate [cytoplasm]
   Genes: G8BPD5_TETPH and G8BSD7_TETPH

3. fatty acyl-CoA transport via ABC system (C16:0) (r_2221)
   ATP [cytoplasm] + H2O [cytoplasm] + palmitoyl-CoA [cytoplasm] → ADP [cytoplasm] + H+ [cytoplasm] + palmitoyl-CoA [peroxisome] + phosphate [cytoplasm]
   Genes: G8BPD5_TETPH and G8BSD7_TETPH

4. fatty acyl-CoA transport via ABC system (C16:1) (r_2222)
   ATP [cytoplasm] + H2O [cytoplasm] + palmitoleoyl-CoA(4-) [cytoplasm] → ADP [cytoplasm] + H+ [cytoplasm] + phosphate [cytoplasm] + palmitoleoyl-CoA(4-) [peroxisome]
   Genes: G8BPD5_TETPH and G8BSD7_TETPH

5. fatty acyl-CoA transport via ABC system (C18:0) (r_2223)
   ATP [cytoplasm] + H2O [cytoplasm] + stearoyl-CoA [cytoplasm] → ADP [cytoplasm] + H+ [cytoplasm] + phosphate [cytoplasm] + stearoyl-CoA [peroxisome]
   Genes: G8BPD5_TETPH and G8BSD7_TETPH

6. fatty acyl-CoA transport via ABC system (C18:1) (r_2224)
   ATP [cytoplasm] + H2O [cytoplasm] + oleoyl-CoA [cytoplasm] → ADP [cytoplasm] + H+ [cytoplasm] + oleoyl-CoA [peroxisome] + phosphate [cytoplasm]
   Genes: G8BPD5_TETPH and G8BSD7_TETPH

7. fatty acyl-CoA transport via ABC system (C20:0) (r_2225)
   ATP [cytoplasm] + H2O [cytoplasm] + icosanoyl-CoA [cytoplasm] → ADP [cytoplasm] + H+ [cytoplasm] + phosphate [cytoplasm] + icosanoyl-CoA [peroxisome]
   Genes: G8BPD5_TETPH and G8BSD7_TETPH

8. fatty acyl-CoA transport via ABC system (C22:0) (r_2226)
   ATP [cytoplasm] + H2O [cytoplasm] + docosanoyl-CoA [cytoplasm] → ADP [cytoplasm] + H+ [cytoplasm] + phosphate [cytoplasm] + docosanoyl-CoA [peroxisome]
   Genes: G8BPD5_TETPH and G8BSD7_TETPH

9. fatty acyl-CoA transport via ABC system (C24:0) (r_2227)
   ATP [cytoplasm] + H2O [cytoplasm] + tetracosanoyl-CoA [cytoplasm] → ADP [cytoplasm] + H+ [cytoplasm] + phosphate [cytoplasm] + tetracosanoyl-CoA [peroxisome]
   Genes: G8BPD5_TETPH and G8BSD7_TETPH

10. fatty acyl-CoA transport via ABC system (C26:0) (r_2228)
   ATP [cytoplasm] + H2O [cytoplasm] + hexacosanoyl-CoA [cytoplasm] → ADP [cytoplasm] + H+ [cytoplasm] + hexacosanoyl-CoA [peroxisome] + phosphate [cytoplasm]
   Genes: G8BPD5_TETPH and G8BSD7_TETPH